A KEGG organism pathway
Organism: Kwoniella dejecticola (Eukaryotes > Fungi > Basidiomycetes > Tremellomycetes)
The steps and any description are KEGG's general ones. This genome's genes are matched to them by orthology.

## Reaction sequence 1 (genes listed for only part of it)
1) Acyl-CoA + Acetyl-CoA => 3-Oxoacyl-CoA. Acyl-CoA + Acetyl-CoA <=> CoA + 3-Oxoacyl-CoA (R00391, EC 2.3.1.16). Catalysed by acetyl-CoA acyltransferase 2: I303_100090 (28963789).
2) 3-Oxoacyl-CoA <=> (3S)-3-Hydroxyacyl-CoA. (3S)-3-Hydroxyacyl-CoA + NAD+ <=> 3-Oxoacyl-CoA + NADH + H+ (R01778, EC 1.1.1.35). Catalysed by 3-hydroxyacyl-CoA dehydrogenase: I303_102618 (28966331), I303_107150 (28970250).
3) (3S)-3-Hydroxyacyl-CoA <=> trans-2,3-Dehydroacyl-CoA. (3S)-3-Hydroxyacyl-CoA <=> trans-2,3-Dehydroacyl-CoA + H2O (R02685, EC 4.2.1.17). Catalysed by enoyl-CoA hydratase: I303_104823 (28967895).
4) trans-2,3-Dehydroacyl-CoA => Acyl-CoA. Reaction R07162. No gene is listed for this step.
5) From the substrate of step 1: Butanoyl-CoA + Acetyl-CoA => 3-Oxohexanoyl-CoA. Acetyl-CoA + Butanoyl-CoA <=> CoA + 3-Oxohexanoyl-CoA (R01177, EC 2.3.1.16). Catalysed by acetyl-CoA acyltransferase 2: I303_100090.
6) 3-Oxohexanoyl-CoA <=> (S)-Hydroxyhexanoyl-CoA. (S)-Hydroxyhexanoyl-CoA + NAD+ <=> 3-Oxohexanoyl-CoA + NADH + H+ (R04748, EC 1.1.1.35). Catalysed by 3-hydroxyacyl-CoA dehydrogenase: I303_102618, I303_107150.
7) (S)-Hydroxyhexanoyl-CoA <=> trans-Hex-2-enoyl-CoA. (S)-Hydroxyhexanoyl-CoA <=> trans-Hex-2-enoyl-CoA + H2O (R04749, EC 4.2.1.17). Catalysed by enoyl-CoA hydratase: I303_104823.
8) trans-Hex-2-enoyl-CoA => Hexanoyl-CoA. Reaction R06985. No gene is listed for this step.
9) Hexanoyl-CoA + Acetyl-CoA => 3-Oxooctanoyl-CoA. Hexanoyl-CoA + Acetyl-CoA <=> CoA + 3-Oxooctanoyl-CoA (R04747, EC 2.3.1.16). Catalysed by acetyl-CoA acyltransferase 2: I303_100090.
10) 3-Oxooctanoyl-CoA <=> (S)-3-Hydroxyoctanoyl-CoA. (S)-3-Hydroxyoctanoyl-CoA + NAD+ <=> 3-Oxooctanoyl-CoA + NADH + H+ (R04745, EC 1.1.1.35). Catalysed by 3-hydroxyacyl-CoA dehydrogenase: I303_102618, I303_107150.
11) (S)-3-Hydroxyoctanoyl-CoA <=> trans-Oct-2-enoyl-CoA. (S)-3-Hydroxyoctanoyl-CoA <=> trans-Oct-2-enoyl-CoA + H2O (R04746, EC 4.2.1.17). Catalysed by enoyl-CoA hydratase: I303_104823.
12) trans-Oct-2-enoyl-CoA => Octanoyl-CoA. Reaction R03776. No gene is listed for this step.
13) Octanoyl-CoA + Acetyl-CoA => 3-Oxodecanoyl-CoA. Octanoyl-CoA + Acetyl-CoA <=> CoA + 3-Oxodecanoyl-CoA (R03778, EC 2.3.1.16). Catalysed by acetyl-CoA acyltransferase 2: I303_100090.
14) 3-Oxodecanoyl-CoA <=> (S)-Hydroxydecanoyl-CoA. (S)-Hydroxydecanoyl-CoA + NAD+ <=> 3-Oxodecanoyl-CoA + NADH + H+ (R04743, EC 1.1.1.35). Catalysed by 3-hydroxyacyl-CoA dehydrogenase: I303_102618, I303_107150.
15) (S)-Hydroxydecanoyl-CoA <=> trans-Dec-2-enoyl-CoA. (S)-Hydroxydecanoyl-CoA <=> trans-Dec-2-enoyl-CoA + H2O (R04744, EC 4.2.1.17). Catalysed by enoyl-CoA hydratase: I303_104823.
16) trans-Dec-2-enoyl-CoA => Decanoyl-CoA. Reaction R04753. No gene is listed for this step.
17) Decanoyl-CoA + Acetyl-CoA => 3-Oxododecanoyl-CoA. Decanoyl-CoA + Acetyl-CoA <=> CoA + 3-Oxododecanoyl-CoA (R04742, EC 2.3.1.16). Catalysed by acetyl-CoA acyltransferase 2: I303_100090.
18) 3-Oxododecanoyl-CoA <=> (S)-3-Hydroxydodecanoyl-CoA. (S)-3-Hydroxydodecanoyl-CoA + NAD+ <=> 3-Oxododecanoyl-CoA + NADH + H+ (R04741, EC 1.1.1.35). Catalysed by 3-hydroxyacyl-CoA dehydrogenase: I303_102618, I303_107150.
19) (S)-3-Hydroxydodecanoyl-CoA <=> 2-trans-Dodecenoyl-CoA. (S)-3-Hydroxydodecanoyl-CoA <=> 2-trans-Dodecenoyl-CoA + H2O (R04170, EC 4.2.1.17). Catalysed by enoyl-CoA hydratase: I303_104823.
20) 2-trans-Dodecenoyl-CoA => Lauroyl-CoA. Reaction R03856. No gene is listed for this step.
21) Lauroyl-CoA + Acetyl-CoA => 3-Oxotetradecanoyl-CoA. Lauroyl-CoA + Acetyl-CoA <=> CoA + 3-Oxotetradecanoyl-CoA (R03858, EC 2.3.1.16). Catalysed by acetyl-CoA acyltransferase 2: I303_100090.
22) 3-Oxotetradecanoyl-CoA <=> (S)-3-Hydroxytetradecanoyl-CoA. (S)-3-Hydroxytetradecanoyl-CoA + NAD+ <=> 3-Oxotetradecanoyl-CoA + NADH (R04739, EC 1.1.1.35). Catalysed by 3-hydroxyacyl-CoA dehydrogenase: I303_102618, I303_107150.
23) (S)-3-Hydroxytetradecanoyl-CoA <=> trans-Tetradec-2-enoyl-CoA. (S)-3-Hydroxytetradecanoyl-CoA <=> trans-Tetradec-2-enoyl-CoA + H2O (R04740, EC 4.2.1.17). Catalysed by enoyl-CoA hydratase: I303_104823.
24) trans-Tetradec-2-enoyl-CoA => Tetradecanoyl-CoA. Reaction R03989. No gene is listed for this step.
25) Tetradecanoyl-CoA + Acetyl-CoA => 3-Oxopalmitoyl-CoA. Tetradecanoyl-CoA + Acetyl-CoA <=> CoA + 3-Oxopalmitoyl-CoA (R03991, EC 2.3.1.16). Catalysed by acetyl-CoA acyltransferase 2: I303_100090.
26) 3-Oxopalmitoyl-CoA <=> (S)-3-Hydroxyhexadecanoyl-CoA. (S)-3-Hydroxyhexadecanoyl-CoA + NAD+ <=> 3-Oxopalmitoyl-CoA + NADH + H+ (R04737, EC 1.1.1.35). Catalysed by 3-hydroxyacyl-CoA dehydrogenase: I303_102618, I303_107150.
27) (S)-3-Hydroxyhexadecanoyl-CoA <=> trans-Hexadec-2-enoyl-CoA. (S)-3-Hydroxyhexadecanoyl-CoA <=> trans-Hexadec-2-enoyl-CoA + H2O (R04738, EC 4.2.1.17). Catalysed by enoyl-CoA hydratase: I303_104823.
28) trans-Hexadec-2-enoyl-CoA => Palmitoyl-CoA. Reaction R01278. No gene is listed for this step.

## Further reactions
  Palmitoyl-CoA => Hexadecanoic acid. Palmitoyl-CoA + H2O <=> CoA + Hexadecanoic acid (R01274, EC 3.1.2.22). Catalysed by palmitoyl-protein thioesterase: I303_104151 (28968570).
  Very-long-chain 3-oxoacyl-CoA => Very-long-chain (3R)-3-hydroxyacyl-CoA. Very-long-chain (3R)-3-hydroxyacyl-CoA + NADP+ <=> Very-long-chain 3-oxoacyl-CoA + NADPH + H+ (R10826, EC 1.1.1.330). Catalysed by 17beta-estradiol 17-dehydrogenase / very-long-chain 3-oxoacyl-CoA reductase: I303_104830 (28967888).
  Very-long-chain trans-2,3-dehydroacyl-CoA => Long-chain acyl-CoA. Very-long-chain acyl-CoA + NADP+ <=> Very-long-chain trans-2,3-dehydroacyl-CoA + NADPH + H+ (R10828, EC 1.3.1.93). Catalysed by very-long-chain enoyl-CoA reductase: I303_108377 (28970995).

Name of this pathway: Fatty acid elongation - Kwoniella dejecticola
KEGG pathway kdj00062
Class: Metabolism > Lipid metabolism
